One subsystem of EMBL GEMs Legionella worsleiensis ATCC 49508, a genome-scale metabolic model of Legionella worsleiensis ATCC 49508: 3 reactions and 3 genes.
The model file names no subsystems; reactions are grouped by the subsystem or pathway that their identifiers have in BiGG, VMH, KEGG or MetaCyc, so a group may be only a fragment of its pathway.

reaction | equation | compartment | EC | gene rule | PMID
DCTP deaminase | CTP + H+ + H2O -> Ammonium + UTP | cytosol | 3.5.4.13 | WP_058493051.1 | -
Nucleoside-triphosphatase (UTP) | H2O + UTP -> H+ + Phosphate + UDP | cytosol | 3.6.1.5 | WP_058493801.1 | -
Uridine kinase (ITP:Uridine) | ITP + Uridine -> H+ + IDP + UMP | cytosol | 2.7.1.48 | WP_083501620.1 | -

Genes: WP_058493051.1, WP_058493801.1, WP_083501620.1

Subsystem: Pyrimidine metabolism